# Histidine metabolism - Burkholderia vietnamiensis G4
KEGG pathway bvi00340
Organism: Burkholderia vietnamiensis G4 (Prokaryotes > Bacteria > Betaproteobacteria > Burkholderia)
Derived from the reference map by orthology, which does not show that the pathway is active here.
Class: Metabolism > Amino acid metabolism

Histidine biosynthesis, PRPP => histidine (module M00026, complete in this genome):
(1) 5-Phospho-alpha-D-ribose 1-diphosphate <=> 1-(5-Phospho-D-ribosyl)-ATP. 1-(5-Phospho-D-ribosyl)-ATP + Diphosphate <=> ATP + 5-Phospho-alpha-D-ribose 1-diphosphate (R01071, EC 2.4.2.17). Catalysed by ATP phosphoribosyltransferase: Bcep1808_0403; ATP phosphoribosyltransferase regulatory subunit: Bcep1808_1729.
(2) 1-(5-Phospho-D-ribosyl)-ATP => Phosphoribosyl-AMP. 1-(5-Phospho-D-ribosyl)-ATP + H2O <=> Phosphoribosyl-AMP + Diphosphate (R04035, EC 3.6.1.31). Catalysed by phosphoribosyl-ATP pyrophosphohydrolase: Bcep1808_0412.
(3) Phosphoribosyl-AMP => 5-(5-Phospho-D-ribosylaminoformimino)-1-(5-phosphoribosyl)-imidazole-4-carboxamide. Phosphoribosyl-AMP + H2O <=> 5-(5-Phospho-D-ribosylaminoformimino)-1-(5-phosphoribosyl)-imidazole-4-carboxamide (R04037, EC 3.5.4.19). Catalysed by phosphoribosyl-AMP cyclohydrolase: Bcep1808_0411.
(4) 5-(5-Phospho-D-ribosylaminoformimino)-1-(5-phosphoribosyl)-imidazole-4-carboxamide <=> N-(5'-Phospho-D-1'-ribulosylformimino)-5-amino-1-(5''-phospho-D-ribosyl)-4-imidazolecarboxamide (R04640, EC 5.3.1.16). Catalysed by phosphoribosylformimino-5-aminoimidazole carboxamide ribotide isomerase: Bcep1808_0409.
(5) N-(5'-Phospho-D-1'-ribulosylformimino)-5-amino-1-(5''-phospho-D-ribosyl)-4-imidazolecarboxamide => D-erythro-1-(Imidazol-4-yl)glycerol 3-phosphate. N-(5'-Phospho-D-1'-ribulosylformimino)-5-amino-1-(5''-phospho-D-ribosyl)-4-imidazolecarboxamide + L-Glutamine <=> D-erythro-1-(Imidazol-4-yl)glycerol 3-phosphate + 1-(5'-Phosphoribosyl)-5-amino-4-imidazolecarboxamide + L-Glutamate (R04558, EC 4.3.2.10). Catalysed by imidazole glycerol-phosphate synthase subunit HisF: Bcep1808_0410; imidazole glycerol-phosphate synthase subunit HisH: Bcep1808_0408.
(6) D-erythro-1-(Imidazol-4-yl)glycerol 3-phosphate => 3-(Imidazol-4-yl)-2-oxopropyl phosphate. D-erythro-1-(Imidazol-4-yl)glycerol 3-phosphate <=> 3-(Imidazol-4-yl)-2-oxopropyl phosphate + H2O (R03457, EC 4.2.1.19). Catalysed by imidazoleglycerol-phosphate dehydratase: Bcep1808_0406.
(7) 3-(Imidazol-4-yl)-2-oxopropyl phosphate <=> L-Histidinol phosphate. L-Histidinol phosphate + 2-Oxoglutarate <=> 3-(Imidazol-4-yl)-2-oxopropyl phosphate + L-Glutamate (R03243, EC 2.6.1.9). Catalysed by histidinol-phosphate aminotransferase: Bcep1808_0405, Bcep1808_2910, Bcep1808_4932.
(8) L-Histidinol phosphate => L-Histidinol. Reaction R03013. No gene is listed for this step.
(9) L-Histidinol => L-Histidinal. L-Histidinol + NAD+ <=> L-Histidinal + NADH + H+ (R03012, EC 1.1.1.23). Catalysed by histidinol dehydrogenase: Bcep1808_0404.
(10) L-Histidinal => L-Histidine. L-Histidinal + H2O + NAD+ <=> L-Histidine + NADH + H+ (R01163, EC 1.1.1.23). Catalysed by histidinol dehydrogenase: Bcep1808_0404.

Histidine degradation, histidine => N-formiminoglutamate => glutamate (module M00045, complete in this genome):
(1) L-Histidine => Urocanate. L-Histidine <=> Urocanate + Ammonia (R01168, EC 4.3.1.3). Catalysed by histidine ammonia-lyase: Bcep1808_5960, Bcep1808_2247, Bcep1808_5573.
(2) Urocanate => 4-Imidazolone-5-propanoate. 4-Imidazolone-5-propanoate <=> Urocanate + H2O (R02914, EC 4.2.1.49). Catalysed by urocanate hydratase: Bcep1808_2245.
(3) 4-Imidazolone-5-propanoate => N-Formimino-L-glutamate. 4-Imidazolone-5-propanoate + H2O <=> N-Formimino-L-glutamate (R02288, EC 3.5.2.7). Catalysed by imidazolonepropionase: Bcep1808_2243.
(4) N-Formimino-L-glutamate => N-Formyl-L-glutamate. N-Formimino-L-glutamate + H2O <=> N-Formyl-L-glutamate + Ammonia (R02286, EC 3.5.3.13). Catalysed by formimidoylglutamate deiminase: Bcep1808_2242.
(5) N-Formyl-L-glutamate => L-Glutamate. N-Formyl-L-glutamate + H2O <=> Formate + L-Glutamate (R00525, EC 3.5.1.68). Catalysed by N-formylglutamate deformylase: Bcep1808_2241.

Further reactions:
- L-Histidine => Hercynine. L-Histidine + 3 S-Adenosyl-L-methionine + H+ <=> Hercynine + 3 S-Adenosyl-L-homocysteine (R01169, EC 2.1.1.44). Catalysed by L-histidine Nalpha-methyltransferase: Bcep1808_0033.
- Imidazole-4-acetaldehyde => Imidazole-4-acetate. Imidazole-4-acetaldehyde + NAD+ + H2O <=> Imidazole-4-acetate + NADH + H+ (R04065, EC 1.2.1.3). Catalysed by aldehyde dehydrogenase (NAD+): Bcep1808_2504, Bcep1808_1698, Bcep1808_6409, Bcep1808_6589.

Modules complete in this genome:
- Histidine biosynthesis, PRPP => histidine (M00026)
- Histidine degradation, histidine => N-formiminoglutamate => glutamate (M00045)
